Organism: Amphiprion percula. Proteins placed by automatic annotation (unreviewed entries).

Sub-pathway: L-methionine from L-homocysteine (MetH route)
Step 1 of 1: methionine synthase (EC 2.1.1.13). Genes: ENSAPEG00000014559.1 (A0A3P8TAE7)
  (6S)-5-methyl-5,6,7,8-tetrahydrofolate + L-homocysteine = (6S)-5,6,7,8-tetrahydrofolate + L-methionine [RHEA:11172]

Not placed at a step:
Other members. Genes: ENSAPEG00000003429.1 (A0A3P8RVW1), ENSAPEG00000018648.1 (A0A3P8TLG8), ENSAPEG00000019219.1 (A0A3P8TMB8), ENSAPEG00000019395.1 (A0A3P8TMJ8), ENSAPEG00000019739.1 (A0A3P8TXL9), ENSAPEG00000019784.1 (A0A3P8TXQ6)

Pathway: L-methionine biosynthesis via de novo pathway (amino-acid biosynthesis) in Amphiprion percula.
